MapMan bin: not assigned (part 2 of 7)
Species: Eucalyptus grandis
Database: MapMan bin assignment (MapMan 3, Phytozome 201)
Identifier: 35
Child terms with annotated genes: not assigned > no ontology (2233); not assigned > unknown (11179)

not assigned > no ontology, continued:
LOC104454115, LOC104454119, LOC104454129, LOC104454153, LOC104454154, LOC104454163, LOC104454189, LOC104454207, LOC104454211, LOC104454223, LOC104454287, LOC104454314, LOC104454321, LOC104454388, LOC104454396, LOC104454452, LOC104454486, LOC104454493, LOC104454500, LOC104454507, LOC104454516, LOC104454520, LOC104454579, LOC104454584, LOC104454630,
LOC104454638, LOC104454683, LOC104454698, LOC104454741, LOC104455130, LOC104455134, LOC104455135, LOC104455136, LOC104455140, LOC104455228, LOC104455238, LOC104455277, LOC104455389, LOC104455391, LOC104455394, LOC104455395, LOC104455396, LOC104455397, LOC104455444, LOC104455473, LOC104455476, LOC104455479, LOC104455480, LOC104455485, LOC104455486,
LOC104455520, LOC104455523, LOC104455524, LOC104455535, LOC104455563, LOC104455621, LOC104455641, LOC104455647, LOC104455742, LOC104455857, LOC104455861, LOC104455909, LOC104456015, LOC104456040, LOC104456041, LOC104456053, LOC104456059, LOC104456063, LOC104456067, LOC104456078, LOC104456091, LOC104456114, LOC104456170, LOC104456189, LOC104456213,
LOC104456240, LOC104456256, LOC104456280, LOC104456299, LOC104456305, LOC104456378, LOC104456394, LOC104456409, LOC104456418, LOC104456425, LOC104456459, LOC104456464, LOC104456478, LOC104456509, LOC104456563, LOC104456584, LOC104456585, LOC104456605, LOC104456624, LOC104456628, LOC104456637, LOC104456652, LOC104456679, LOC104456751, LOC104456791,
LOC104456794, LOC104456871, LOC104456887, LOC104456898, LOC104456930, LOC104456933, LOC104456957, LOC104457022, LOC104457030, LOC104457031, LOC104457074, LOC104457092, LOC104457098, LOC104457113, LOC104457225, LOC104457229, LOC104457232, LOC104457304, LOC104457374, LOC104457375, LOC108954050, LOC108955663, LOC108955717, LOC108956026, LOC108956938,
LOC108956943, LOC108958328, LOC108959542, LOC108960252, LOC108960381, LOC108960753, LOC120286571, LOC120290899, LOC120291130, LOC120293556, LOC120294672, LOC120296175, maleate, n-acetyl-serine, norleucine, norvaline, octadecanol, parabanate, saccharate, suberyl glycine, threonic acid-1,4-lactone, XM_030622863.1, XM_030623061.1, XM_030623086.1, XM_030623387.1,
XM_030623967.1, XM_030624048.1, XM_030624342.1, XM_030624391.1, XM_030624736.1, XM_030624738.1, XM_030624776.1, XM_030624840.1, XM_030625127.1, XM_030625238.1, XM_030625419.1, XM_030625463.1, XM_030625571.1, XM_030625634.1, XM_030626035.1, XM_030626104.1, XM_030626139.1, XM_030626368.1, XM_030626425.1, XM_030626730.1, XM_030626788.1, XM_030626789.1, XM_030627270.1, XM_030627906.1, XM_030628054.1,
XM_030628137.1, XM_030628210.1, XM_030628225.1, XM_030628235.1, XM_030628327.1, XM_030628391.1, XM_030628703.1, XM_030628848.1, XM_030628903.1, XM_030628919.1, XM_030629016.1, XM_030629051.1, XM_030629160.1, XM_030629221.1, XM_030629314.1, XM_030630145.1, XM_030630327.1, XM_030630328.1, XM_030630369.1, XM_030630386.1, XM_030630751.1, XM_030630789.1, XM_030630879.1, XM_030630893.1, XM_030631452.1,
XM_030631465.1, XM_030631466.1, XM_030632134.1, XM_030632249.1, XM_030632356.1, XM_030632545.1, XM_030632796.1, XM_030632862.1, XM_030633057.1, XM_030633263.1, XM_030633287.1, XM_030633530.1, XM_030633812.1, XM_030633897.1, XM_030633983.1, XM_030634075.1, XM_030634235.1, XM_030634372.1, XM_030634404.1, XM_030634412.1, XM_030634527.1, XM_030634712.1, XM_030634927.1, XM_030635066.1, XM_030635189.1,
XM_030635613.1, XM_030635664.1, XM_030635717.1, XM_030635827.1, XM_030636058.1, XM_030636440.1, XM_030636694.1, XM_030636862.1, XM_030637082.1, XM_030637126.1, XM_030637260.1, XM_030637354.1, XM_030637421.1, XM_030637531.1, XM_030637809.1, XM_030637916.1, XM_030638150.1, XM_030638175.1, XM_030638237.1, XM_030638245.1, XM_030638360.1, XM_030638379.1, XM_030638567.1, XM_030638949.1, XM_030639227.1,
XM_030639623.1, XM_030639792.1, XM_030639796.1, XM_030639850.1, XM_030639922.1, XM_030639985.1, XM_030640037.1, XM_030640095.1, XM_030640100.1, XM_030640164.1, XM_030640239.1, XM_030640556.1, XM_030640962.1, XM_030641365.1, XM_030641539.1, XM_030641782.1, XM_030641783.1, XM_030641846.1, XM_030642013.1, XM_030642398.1, XM_030642464.1, XM_030642819.1, XM_030643002.1, XM_030643293.1, XM_030643550.1,
XM_030643568.1, XM_030643807.1, XM_030643822.1, XM_030643849.1, XM_030644509.1, XM_030644921.1, XM_030645048.1, XM_030645121.1, XM_030645587.1, XM_030645720.1, XM_030645736.1, XM_030646088.1, XM_030646157.1, XM_030646338.1, XM_030646731.1, XM_030647132.1, XM_030647160.1, XM_030647824.1, XM_030647988.1, XM_030648022.1, XM_030648132.1, XM_030648321.1, XM_030648579.1, XM_030648668.1, XM_030648745.1,
XM_030648786.1, XM_030650010.1, XM_030650495.1, XM_030650616.1, XM_030650845.1, XM_030651098.1, XM_030651490.1, XM_030651610.1, XM_030651805.1, XM_030652199.1, XM_030652371.1, XM_030652533.1, XM_030652629.1, XM_030652650.1, XM_030652674.1, XM_030652733.1, XM_030652871.1, XM_030652872.1, XM_030652971.1, XM_030653778.1, XM_030653947.1, XM_030653968.1, XM_030654000.1, XM_030654072.1, XM_030654272.1,
XM_030654399.1, XM_030654500.1, XM_030654593.1, XM_030654830.1, XM_030654843.1, XM_030655078.1, XM_030655206.1, XR_004011029.1

not assigned > unknown (11179):
EUGRSUZ_A00005 EUGRSUZ_A00007 EUGRSUZ_A00011 EUGRSUZ_A00024 EUGRSUZ_A00025 EUGRSUZ_A00027 EUGRSUZ_A00028 EUGRSUZ_A00032 EUGRSUZ_A00047 EUGRSUZ_A00062 EUGRSUZ_A00066 EUGRSUZ_A00067 EUGRSUZ_A00068 EUGRSUZ_A00070 EUGRSUZ_A00075 EUGRSUZ_A00080 EUGRSUZ_A00083 EUGRSUZ_A00086 EUGRSUZ_A00089 EUGRSUZ_A00098 EUGRSUZ_A00112 EUGRSUZ_A00113 EUGRSUZ_A00120 EUGRSUZ_A00130 EUGRSUZ_A00136
EUGRSUZ_A00137 EUGRSUZ_A00138 EUGRSUZ_A00152 EUGRSUZ_A00157 EUGRSUZ_A00169 EUGRSUZ_A00173 EUGRSUZ_A00176 EUGRSUZ_A00179 EUGRSUZ_A00191 EUGRSUZ_A00194 EUGRSUZ_A00204 EUGRSUZ_A00218 EUGRSUZ_A00220 EUGRSUZ_A00224 EUGRSUZ_A00225 EUGRSUZ_A00226 EUGRSUZ_A00228 EUGRSUZ_A00231 EUGRSUZ_A00235 EUGRSUZ_A00236 EUGRSUZ_A00255 EUGRSUZ_A00260 EUGRSUZ_A00268 EUGRSUZ_A00269 EUGRSUZ_A00270
EUGRSUZ_A00276 EUGRSUZ_A00279 EUGRSUZ_A00284 EUGRSUZ_A00289 EUGRSUZ_A00291 EUGRSUZ_A00294 EUGRSUZ_A00308 EUGRSUZ_A00309 EUGRSUZ_A00352 EUGRSUZ_A00358 EUGRSUZ_A00386 EUGRSUZ_A00396 EUGRSUZ_A00398 EUGRSUZ_A00402 EUGRSUZ_A00410 EUGRSUZ_A00415 EUGRSUZ_A00418 EUGRSUZ_A00434 EUGRSUZ_A00439 EUGRSUZ_A00441 EUGRSUZ_A00447 EUGRSUZ_A00452 EUGRSUZ_A00454 EUGRSUZ_A00463 EUGRSUZ_A00473
EUGRSUZ_A00489 EUGRSUZ_A00493 EUGRSUZ_A00521 EUGRSUZ_A00525 EUGRSUZ_A00528 EUGRSUZ_A00533 EUGRSUZ_A00551 EUGRSUZ_A00573 EUGRSUZ_A00576 EUGRSUZ_A00598 EUGRSUZ_A00609 EUGRSUZ_A00610 EUGRSUZ_A00612 EUGRSUZ_A00616 EUGRSUZ_A00627 EUGRSUZ_A00633 EUGRSUZ_A00641 EUGRSUZ_A00649 EUGRSUZ_A00655 EUGRSUZ_A00671 EUGRSUZ_A00674 EUGRSUZ_A00676 EUGRSUZ_A00688 EUGRSUZ_A00689 EUGRSUZ_A00709
EUGRSUZ_A00712 EUGRSUZ_A00715 EUGRSUZ_A00722 EUGRSUZ_A00727 EUGRSUZ_A00736 EUGRSUZ_A00741 EUGRSUZ_A00742 EUGRSUZ_A00749 EUGRSUZ_A00754 EUGRSUZ_A00755 EUGRSUZ_A00758 EUGRSUZ_A00767 EUGRSUZ_A00773 EUGRSUZ_A00776 EUGRSUZ_A00790 EUGRSUZ_A00797 EUGRSUZ_A00804 EUGRSUZ_A00806 EUGRSUZ_A00811 EUGRSUZ_A00816 EUGRSUZ_A00819 EUGRSUZ_A00826 EUGRSUZ_A00827 EUGRSUZ_A00831 EUGRSUZ_A00835
EUGRSUZ_A00837 EUGRSUZ_A00841 EUGRSUZ_A00847 EUGRSUZ_A00851 EUGRSUZ_A00861 EUGRSUZ_A00865 EUGRSUZ_A00869 EUGRSUZ_A00870 EUGRSUZ_A00872 EUGRSUZ_A00889 EUGRSUZ_A00896 EUGRSUZ_A00897 EUGRSUZ_A00898 EUGRSUZ_A00899 EUGRSUZ_A00901 EUGRSUZ_A00905 EUGRSUZ_A00952 EUGRSUZ_A00957 EUGRSUZ_A00958 EUGRSUZ_A00963 EUGRSUZ_A00977 EUGRSUZ_A00984 EUGRSUZ_A01000 EUGRSUZ_A01012 EUGRSUZ_A01016
EUGRSUZ_A01017 EUGRSUZ_A01033 EUGRSUZ_A01041 EUGRSUZ_A01052 EUGRSUZ_A01054 EUGRSUZ_A01067 EUGRSUZ_A01069 EUGRSUZ_A01078 EUGRSUZ_A01079 EUGRSUZ_A01093 EUGRSUZ_A01120 EUGRSUZ_A01130 EUGRSUZ_A01132 EUGRSUZ_A01136 EUGRSUZ_A01138 EUGRSUZ_A01145 EUGRSUZ_A01147 EUGRSUZ_A01150 EUGRSUZ_A01162 EUGRSUZ_A01176 EUGRSUZ_A01183 EUGRSUZ_A01186 EUGRSUZ_A01187 EUGRSUZ_A01189 EUGRSUZ_A01192
EUGRSUZ_A01220 EUGRSUZ_A01237 EUGRSUZ_A01248 EUGRSUZ_A01253 EUGRSUZ_A01261 EUGRSUZ_A01267 EUGRSUZ_A01277 EUGRSUZ_A01278 EUGRSUZ_A01291 EUGRSUZ_A01296 EUGRSUZ_A01298 EUGRSUZ_A01321 EUGRSUZ_A01329 EUGRSUZ_A01330 EUGRSUZ_A01355 EUGRSUZ_A01356 EUGRSUZ_A01372 EUGRSUZ_A01373 EUGRSUZ_A01381 EUGRSUZ_A01387 EUGRSUZ_A01388 EUGRSUZ_A01398 EUGRSUZ_A01399 EUGRSUZ_A01401 EUGRSUZ_A01403
EUGRSUZ_A01407 EUGRSUZ_A01409 EUGRSUZ_A01413 EUGRSUZ_A01426 EUGRSUZ_A01429 EUGRSUZ_A01434 EUGRSUZ_A01439 EUGRSUZ_A01440 EUGRSUZ_A01446 EUGRSUZ_A01451 EUGRSUZ_A01459 EUGRSUZ_A01462 EUGRSUZ_A01464 EUGRSUZ_A01476 EUGRSUZ_A01490 EUGRSUZ_A01494 EUGRSUZ_A01504 EUGRSUZ_A01506 EUGRSUZ_A01513 EUGRSUZ_A01526 EUGRSUZ_A01528 EUGRSUZ_A01539 EUGRSUZ_A01545 EUGRSUZ_A01546 EUGRSUZ_A01548
EUGRSUZ_A01552 EUGRSUZ_A01553 EUGRSUZ_A01554 EUGRSUZ_A01559 EUGRSUZ_A01562 EUGRSUZ_A01563 EUGRSUZ_A01564 EUGRSUZ_A01565 EUGRSUZ_A01581 EUGRSUZ_A01584 EUGRSUZ_A01603 EUGRSUZ_A01628 EUGRSUZ_A01635 EUGRSUZ_A01637 EUGRSUZ_A01651 EUGRSUZ_A01655 EUGRSUZ_A01660 EUGRSUZ_A01671 EUGRSUZ_A01673 EUGRSUZ_A01675 EUGRSUZ_A01676 EUGRSUZ_A01677 EUGRSUZ_A01686 EUGRSUZ_A01693 EUGRSUZ_A01694
EUGRSUZ_A01695 EUGRSUZ_A01696 EUGRSUZ_A01699 EUGRSUZ_A01721 EUGRSUZ_A01740 EUGRSUZ_A01750 EUGRSUZ_A01756 EUGRSUZ_A01775 EUGRSUZ_A01779 EUGRSUZ_A01789 EUGRSUZ_A01799 EUGRSUZ_A01808 EUGRSUZ_A01809 EUGRSUZ_A01819 EUGRSUZ_A01824 EUGRSUZ_A01828 EUGRSUZ_A01837 EUGRSUZ_A01842 EUGRSUZ_A01843 EUGRSUZ_A01844 EUGRSUZ_A01849 EUGRSUZ_A01859 EUGRSUZ_A01870 EUGRSUZ_A01885 EUGRSUZ_A01891
EUGRSUZ_A01893 EUGRSUZ_A01895 EUGRSUZ_A01908 EUGRSUZ_A01917 EUGRSUZ_A01922 EUGRSUZ_A01924 EUGRSUZ_A01925 EUGRSUZ_A01930 EUGRSUZ_A01978 EUGRSUZ_A01984 EUGRSUZ_A01987 EUGRSUZ_A01988 EUGRSUZ_A01996 EUGRSUZ_A01998 EUGRSUZ_A02000 EUGRSUZ_A02003 EUGRSUZ_A02004 EUGRSUZ_A02009 EUGRSUZ_A02034 EUGRSUZ_A02038 EUGRSUZ_A02041 EUGRSUZ_A02046 EUGRSUZ_A02049 EUGRSUZ_A02063 EUGRSUZ_A02075
EUGRSUZ_A02081 EUGRSUZ_A02090 EUGRSUZ_A02092 EUGRSUZ_A02113 EUGRSUZ_A02120 EUGRSUZ_A02128 EUGRSUZ_A02136 EUGRSUZ_A02152 EUGRSUZ_A02164 EUGRSUZ_A02180 EUGRSUZ_A02186 EUGRSUZ_A02193 EUGRSUZ_A02207 EUGRSUZ_A02218 EUGRSUZ_A02237 EUGRSUZ_A02252 EUGRSUZ_A02269 EUGRSUZ_A02288 EUGRSUZ_A02301 EUGRSUZ_A02302 EUGRSUZ_A02315 EUGRSUZ_A02317 EUGRSUZ_A02335 EUGRSUZ_A02351 EUGRSUZ_A02353
EUGRSUZ_A02360 EUGRSUZ_A02361 EUGRSUZ_A02382 EUGRSUZ_A02385 EUGRSUZ_A02389 EUGRSUZ_A02393 EUGRSUZ_A02395 EUGRSUZ_A02399 EUGRSUZ_A02401 EUGRSUZ_A02403 EUGRSUZ_A02406 EUGRSUZ_A02409 EUGRSUZ_A02428 EUGRSUZ_A02429 EUGRSUZ_A02431 EUGRSUZ_A02438 EUGRSUZ_A02442 EUGRSUZ_A02445 EUGRSUZ_A02455 EUGRSUZ_A02468 EUGRSUZ_A02471 EUGRSUZ_A02491 EUGRSUZ_A02494 EUGRSUZ_A02499 EUGRSUZ_A02504
EUGRSUZ_A02505 EUGRSUZ_A02515 EUGRSUZ_A02532 EUGRSUZ_A02539 EUGRSUZ_A02544 EUGRSUZ_A02550 EUGRSUZ_A02552 EUGRSUZ_A02561 EUGRSUZ_A02566 EUGRSUZ_A02568 EUGRSUZ_A02577 EUGRSUZ_A02585 EUGRSUZ_A02589 EUGRSUZ_A02607 EUGRSUZ_A02612 EUGRSUZ_A02627 EUGRSUZ_A02643 EUGRSUZ_A02648 EUGRSUZ_A02650 EUGRSUZ_A02659 EUGRSUZ_A02673 EUGRSUZ_A02684 EUGRSUZ_A02705 EUGRSUZ_A02715 EUGRSUZ_A02732
EUGRSUZ_A02737 EUGRSUZ_A02738 EUGRSUZ_A02744 EUGRSUZ_A02750 EUGRSUZ_A02784 EUGRSUZ_A02789 EUGRSUZ_A02803 EUGRSUZ_A02833 EUGRSUZ_A02840 EUGRSUZ_A02849 EUGRSUZ_A02881 EUGRSUZ_A02897 EUGRSUZ_A02918 EUGRSUZ_A02937 EUGRSUZ_A02938 EUGRSUZ_A02939 EUGRSUZ_A02957 EUGRSUZ_A02965 EUGRSUZ_A02977 EUGRSUZ_A02996 EUGRSUZ_B00002 EUGRSUZ_B00012 EUGRSUZ_B00014 EUGRSUZ_B00016 EUGRSUZ_B00028
EUGRSUZ_B00030 EUGRSUZ_B00049 EUGRSUZ_B00091 EUGRSUZ_B00096 EUGRSUZ_B00118 EUGRSUZ_B00126 EUGRSUZ_B00142 EUGRSUZ_B00146 EUGRSUZ_B00151 EUGRSUZ_B00156 EUGRSUZ_B00170 EUGRSUZ_B00183 EUGRSUZ_B00188 EUGRSUZ_B00189 EUGRSUZ_B00194 EUGRSUZ_B00219 EUGRSUZ_B00220 EUGRSUZ_B00230 EUGRSUZ_B00232 EUGRSUZ_B00252 EUGRSUZ_B00257 EUGRSUZ_B00271 EUGRSUZ_B00287 EUGRSUZ_B00291 EUGRSUZ_B00309
EUGRSUZ_B00323 EUGRSUZ_B00332 EUGRSUZ_B00334 EUGRSUZ_B00337 EUGRSUZ_B00350 EUGRSUZ_B00378 EUGRSUZ_B00379 EUGRSUZ_B00388 EUGRSUZ_B00391 EUGRSUZ_B00395 EUGRSUZ_B00397 EUGRSUZ_B00419 EUGRSUZ_B00426 EUGRSUZ_B00431 EUGRSUZ_B00435 EUGRSUZ_B00439 EUGRSUZ_B00445 EUGRSUZ_B00447 EUGRSUZ_B00453 EUGRSUZ_B00454 EUGRSUZ_B00464 EUGRSUZ_B00466 EUGRSUZ_B00475 EUGRSUZ_B00477 EUGRSUZ_B00482
EUGRSUZ_B00484 EUGRSUZ_B00486 EUGRSUZ_B00507 EUGRSUZ_B00517 EUGRSUZ_B00518 EUGRSUZ_B00521 EUGRSUZ_B00525 EUGRSUZ_B00548 EUGRSUZ_B00574 EUGRSUZ_B00585 EUGRSUZ_B00591 EUGRSUZ_B00594 EUGRSUZ_B00606 EUGRSUZ_B00607 EUGRSUZ_B00611 EUGRSUZ_B00625 EUGRSUZ_B00642 EUGRSUZ_B00675 EUGRSUZ_B00677 EUGRSUZ_B00678 EUGRSUZ_B00679 EUGRSUZ_B00694 EUGRSUZ_B00696 EUGRSUZ_B00697 EUGRSUZ_B00698
EUGRSUZ_B00726 EUGRSUZ_B00727 EUGRSUZ_B00728 EUGRSUZ_B00740 EUGRSUZ_B00746 EUGRSUZ_B00749 EUGRSUZ_B00756 EUGRSUZ_B00783 EUGRSUZ_B00786 EUGRSUZ_B00827 EUGRSUZ_B00828 EUGRSUZ_B00831 EUGRSUZ_B00836 EUGRSUZ_B00837 EUGRSUZ_B00842 EUGRSUZ_B00854 EUGRSUZ_B00873 EUGRSUZ_B00879 EUGRSUZ_B00882 EUGRSUZ_B00911 EUGRSUZ_B00912 EUGRSUZ_B00920 EUGRSUZ_B00921 EUGRSUZ_B00931 EUGRSUZ_B00933
EUGRSUZ_B00935 EUGRSUZ_B00947 EUGRSUZ_B00950 EUGRSUZ_B00952 EUGRSUZ_B00955 EUGRSUZ_B00958 EUGRSUZ_B00959 EUGRSUZ_B00961 EUGRSUZ_B00966 EUGRSUZ_B00981 EUGRSUZ_B00982 EUGRSUZ_B00984 EUGRSUZ_B00985 EUGRSUZ_B00987 EUGRSUZ_B00989 EUGRSUZ_B00990 EUGRSUZ_B01009 EUGRSUZ_B01019 EUGRSUZ_B01020 EUGRSUZ_B01027 EUGRSUZ_B01039 EUGRSUZ_B01041 EUGRSUZ_B01043 EUGRSUZ_B01046 EUGRSUZ_B01048
EUGRSUZ_B01060 EUGRSUZ_B01061 EUGRSUZ_B01062 EUGRSUZ_B01066 EUGRSUZ_B01067 EUGRSUZ_B01068 EUGRSUZ_B01069 EUGRSUZ_B01070 EUGRSUZ_B01074 EUGRSUZ_B01085 EUGRSUZ_B01093 EUGRSUZ_B01096 EUGRSUZ_B01097 EUGRSUZ_B01099 EUGRSUZ_B01101 EUGRSUZ_B01104 EUGRSUZ_B01118 EUGRSUZ_B01128 EUGRSUZ_B01168 EUGRSUZ_B01170 EUGRSUZ_B01178 EUGRSUZ_B01183 EUGRSUZ_B01191 EUGRSUZ_B01204 EUGRSUZ_B01220
EUGRSUZ_B01224 EUGRSUZ_B01251 EUGRSUZ_B01254 EUGRSUZ_B01257 EUGRSUZ_B01261 EUGRSUZ_B01281 EUGRSUZ_B01287 EUGRSUZ_B01288 EUGRSUZ_B01290 EUGRSUZ_B01302 EUGRSUZ_B01319 EUGRSUZ_B01327 EUGRSUZ_B01330 EUGRSUZ_B01332 EUGRSUZ_B01334 EUGRSUZ_B01337 EUGRSUZ_B01340 EUGRSUZ_B01386 EUGRSUZ_B01411 EUGRSUZ_B01413 EUGRSUZ_B01433 EUGRSUZ_B01435 EUGRSUZ_B01446 EUGRSUZ_B01455 EUGRSUZ_B01473
EUGRSUZ_B01478 EUGRSUZ_B01480 EUGRSUZ_B01482 EUGRSUZ_B01488 EUGRSUZ_B01489 EUGRSUZ_B01520 EUGRSUZ_B01528 EUGRSUZ_B01531 EUGRSUZ_B01533 EUGRSUZ_B01543 EUGRSUZ_B01545 EUGRSUZ_B01547 EUGRSUZ_B01561 EUGRSUZ_B01567 EUGRSUZ_B01581 EUGRSUZ_B01582 EUGRSUZ_B01583 EUGRSUZ_B01584 EUGRSUZ_B01586 EUGRSUZ_B01588 EUGRSUZ_B01590 EUGRSUZ_B01594 EUGRSUZ_B01601 EUGRSUZ_B01604 EUGRSUZ_B01610
EUGRSUZ_B01611 EUGRSUZ_B01616 EUGRSUZ_B01629 EUGRSUZ_B01634 EUGRSUZ_B01638 EUGRSUZ_B01672 EUGRSUZ_B01673 EUGRSUZ_B01681 EUGRSUZ_B01695 EUGRSUZ_B01696 EUGRSUZ_B01697 EUGRSUZ_B01719 EUGRSUZ_B01720 EUGRSUZ_B01730 EUGRSUZ_B01736 EUGRSUZ_B01742 EUGRSUZ_B01743 EUGRSUZ_B01753 EUGRSUZ_B01757 EUGRSUZ_B01761 EUGRSUZ_B01762 EUGRSUZ_B01776 EUGRSUZ_B01780 EUGRSUZ_B01781 EUGRSUZ_B01782
EUGRSUZ_B01784 EUGRSUZ_B01794 EUGRSUZ_B01796 EUGRSUZ_B01801 EUGRSUZ_B01826 EUGRSUZ_B01830 EUGRSUZ_B01840 EUGRSUZ_B01855 EUGRSUZ_B01858 EUGRSUZ_B01864 EUGRSUZ_B01872 EUGRSUZ_B01874 EUGRSUZ_B01876 EUGRSUZ_B01878 EUGRSUZ_B01879 EUGRSUZ_B01894 EUGRSUZ_B01900 EUGRSUZ_B01918 EUGRSUZ_B01934 EUGRSUZ_B01935 EUGRSUZ_B01937 EUGRSUZ_B01938 EUGRSUZ_B01955 EUGRSUZ_B01959 EUGRSUZ_B01961
EUGRSUZ_B01965 EUGRSUZ_B01966 EUGRSUZ_B01968 EUGRSUZ_B01970 EUGRSUZ_B01971 EUGRSUZ_B02003 EUGRSUZ_B02010 EUGRSUZ_B02022 EUGRSUZ_B02028 EUGRSUZ_B02035 EUGRSUZ_B02039 EUGRSUZ_B02041 EUGRSUZ_B02051 EUGRSUZ_B02054 EUGRSUZ_B02057 EUGRSUZ_B02062 EUGRSUZ_B02063 EUGRSUZ_B02066 EUGRSUZ_B02067 EUGRSUZ_B02073 EUGRSUZ_B02076 EUGRSUZ_B02083 EUGRSUZ_B02086 EUGRSUZ_B02095 EUGRSUZ_B02098
EUGRSUZ_B02100 EUGRSUZ_B02108 EUGRSUZ_B02110 EUGRSUZ_B02111 EUGRSUZ_B02116 EUGRSUZ_B02128 EUGRSUZ_B02136 EUGRSUZ_B02138 EUGRSUZ_B02159 EUGRSUZ_B02170 EUGRSUZ_B02172 EUGRSUZ_B02177 EUGRSUZ_B02178 EUGRSUZ_B02181 EUGRSUZ_B02184 EUGRSUZ_B02185 EUGRSUZ_B02187 EUGRSUZ_B02188 EUGRSUZ_B02190 EUGRSUZ_B02193 EUGRSUZ_B02201 EUGRSUZ_B02238 EUGRSUZ_B02241 EUGRSUZ_B02270 EUGRSUZ_B02280
EUGRSUZ_B02284 EUGRSUZ_B02290 EUGRSUZ_B02293 EUGRSUZ_B02299 EUGRSUZ_B02301 EUGRSUZ_B02305 EUGRSUZ_B02317 EUGRSUZ_B02320 EUGRSUZ_B02332 EUGRSUZ_B02336 EUGRSUZ_B02339 EUGRSUZ_B02341 EUGRSUZ_B02357 EUGRSUZ_B02360 EUGRSUZ_B02374 EUGRSUZ_B02384 EUGRSUZ_B02386 EUGRSUZ_B02413 EUGRSUZ_B02418 EUGRSUZ_B02421 EUGRSUZ_B02423 EUGRSUZ_B02425 EUGRSUZ_B02427 EUGRSUZ_B02430 EUGRSUZ_B02432
EUGRSUZ_B02445 EUGRSUZ_B02446 EUGRSUZ_B02448 EUGRSUZ_B02450 EUGRSUZ_B02452 EUGRSUZ_B02455 EUGRSUZ_B02463 EUGRSUZ_B02469 EUGRSUZ_B02474 EUGRSUZ_B02484 EUGRSUZ_B02490 EUGRSUZ_B02512 EUGRSUZ_B02516 EUGRSUZ_B02521 EUGRSUZ_B02551 EUGRSUZ_B02560 EUGRSUZ_B02595 EUGRSUZ_B02597 EUGRSUZ_B02598 EUGRSUZ_B02602 EUGRSUZ_B02609 EUGRSUZ_B02611 EUGRSUZ_B02612 EUGRSUZ_B02616 EUGRSUZ_B02619
EUGRSUZ_B02631 EUGRSUZ_B02636 EUGRSUZ_B02654 EUGRSUZ_B02665 EUGRSUZ_B02674 EUGRSUZ_B02692 EUGRSUZ_B02698 EUGRSUZ_B02714 EUGRSUZ_B02717 EUGRSUZ_B02723 EUGRSUZ_B02730 EUGRSUZ_B02738 EUGRSUZ_B02758 EUGRSUZ_B02765 EUGRSUZ_B02766 EUGRSUZ_B02767 EUGRSUZ_B02784 EUGRSUZ_B02805 EUGRSUZ_B02806 EUGRSUZ_B02807 EUGRSUZ_B02809 EUGRSUZ_B02814 EUGRSUZ_B02815 EUGRSUZ_B02818 EUGRSUZ_B02820
EUGRSUZ_B02844 EUGRSUZ_B02852 EUGRSUZ_B02857 EUGRSUZ_B02859 EUGRSUZ_B02870 EUGRSUZ_B02874 EUGRSUZ_B02880 EUGRSUZ_B02882 EUGRSUZ_B02895 EUGRSUZ_B02898 EUGRSUZ_B02900 EUGRSUZ_B02906 EUGRSUZ_B02911 EUGRSUZ_B02923 EUGRSUZ_B02937 EUGRSUZ_B02946 EUGRSUZ_B02958 EUGRSUZ_B02959 EUGRSUZ_B02963 EUGRSUZ_B02966 EUGRSUZ_B02990 EUGRSUZ_B02993 EUGRSUZ_B03000 EUGRSUZ_B03005 EUGRSUZ_B03015
EUGRSUZ_B03017 EUGRSUZ_B03026 EUGRSUZ_B03035 EUGRSUZ_B03038 EUGRSUZ_B03040 EUGRSUZ_B03051 EUGRSUZ_B03057 EUGRSUZ_B03058 EUGRSUZ_B03061 EUGRSUZ_B03064 EUGRSUZ_B03068 EUGRSUZ_B03090 EUGRSUZ_B03094 EUGRSUZ_B03098 EUGRSUZ_B03099 EUGRSUZ_B03102 EUGRSUZ_B03103 EUGRSUZ_B03104 EUGRSUZ_B03105 EUGRSUZ_B03117 EUGRSUZ_B03134 EUGRSUZ_B03158 EUGRSUZ_B03183 EUGRSUZ_B03213 EUGRSUZ_B03233
EUGRSUZ_B03260 EUGRSUZ_B03268 EUGRSUZ_B03279 EUGRSUZ_B03280 EUGRSUZ_B03283 EUGRSUZ_B03291 EUGRSUZ_B03296 EUGRSUZ_B03300 EUGRSUZ_B03321 EUGRSUZ_B03322 EUGRSUZ_B03323 EUGRSUZ_B03336 EUGRSUZ_B03339 EUGRSUZ_B03354 EUGRSUZ_B03377 EUGRSUZ_B03383 EUGRSUZ_B03394 EUGRSUZ_B03408 EUGRSUZ_B03421 EUGRSUZ_B03423 EUGRSUZ_B03424 EUGRSUZ_B03444 EUGRSUZ_B03446 EUGRSUZ_B03451 EUGRSUZ_B03463
EUGRSUZ_B03467 EUGRSUZ_B03479 EUGRSUZ_B03493 EUGRSUZ_B03501 EUGRSUZ_B03503 EUGRSUZ_B03505 EUGRSUZ_B03512 EUGRSUZ_B03513 EUGRSUZ_B03517 EUGRSUZ_B03522 EUGRSUZ_B03523 EUGRSUZ_B03524 EUGRSUZ_B03526 EUGRSUZ_B03542 EUGRSUZ_B03546 EUGRSUZ_B03548 EUGRSUZ_B03571 EUGRSUZ_B03575 EUGRSUZ_B03579 EUGRSUZ_B03583 EUGRSUZ_B03597 EUGRSUZ_B03599 EUGRSUZ_B03600 EUGRSUZ_B03601 EUGRSUZ_B03611
EUGRSUZ_B03616 EUGRSUZ_B03618 EUGRSUZ_B03622 EUGRSUZ_B03629 EUGRSUZ_B03633 EUGRSUZ_B03638 EUGRSUZ_B03658 EUGRSUZ_B03668 EUGRSUZ_B03673 EUGRSUZ_B03678 EUGRSUZ_B03686 EUGRSUZ_B03689 EUGRSUZ_B03710 EUGRSUZ_B03719 EUGRSUZ_B03726 EUGRSUZ_B03738 EUGRSUZ_B03744 EUGRSUZ_B03748 EUGRSUZ_B03753 EUGRSUZ_B03756 EUGRSUZ_B03767 EUGRSUZ_B03768 EUGRSUZ_B03775 EUGRSUZ_B03779 EUGRSUZ_B03784
EUGRSUZ_B03787 EUGRSUZ_B03791 EUGRSUZ_B03793 EUGRSUZ_B03796 EUGRSUZ_B03799 EUGRSUZ_B03806 EUGRSUZ_B03831 EUGRSUZ_B03834 EUGRSUZ_B03835 EUGRSUZ_B03837 EUGRSUZ_B03846 EUGRSUZ_B03853 EUGRSUZ_B03861 EUGRSUZ_B03883 EUGRSUZ_B03903 EUGRSUZ_B03916 EUGRSUZ_B03928 EUGRSUZ_B03953 EUGRSUZ_B03959 EUGRSUZ_B03966 EUGRSUZ_B03969 EUGRSUZ_B03972 EUGRSUZ_B03978 EUGRSUZ_B04015 EUGRSUZ_B04020
EUGRSUZ_B04026 EUGRSUZ_B04036 EUGRSUZ_B04040 EUGRSUZ_C00002 EUGRSUZ_C00005 EUGRSUZ_C00008 EUGRSUZ_C00011 EUGRSUZ_C00019 EUGRSUZ_C00034 EUGRSUZ_C00035 EUGRSUZ_C00043 EUGRSUZ_C00044 EUGRSUZ_C00046 EUGRSUZ_C00050 EUGRSUZ_C00058 EUGRSUZ_C00075 EUGRSUZ_C00076 EUGRSUZ_C00081 EUGRSUZ_C00086 EUGRSUZ_C00093 EUGRSUZ_C00099 EUGRSUZ_C00104 EUGRSUZ_C00106 EUGRSUZ_C00115 EUGRSUZ_C00117
EUGRSUZ_C00123 EUGRSUZ_C00130 EUGRSUZ_C00143 EUGRSUZ_C00148 EUGRSUZ_C00170 EUGRSUZ_C00187 EUGRSUZ_C00194 EUGRSUZ_C00195 EUGRSUZ_C00198 EUGRSUZ_C00200 EUGRSUZ_C00219 EUGRSUZ_C00225 EUGRSUZ_C00235 EUGRSUZ_C00237 EUGRSUZ_C00254 EUGRSUZ_C00256 EUGRSUZ_C00257 EUGRSUZ_C00258 EUGRSUZ_C00266 EUGRSUZ_C00268 EUGRSUZ_C00272 EUGRSUZ_C00278 EUGRSUZ_C00279 EUGRSUZ_C00285 EUGRSUZ_C00290
EUGRSUZ_C00293 EUGRSUZ_C00295 EUGRSUZ_C00298 EUGRSUZ_C00301 EUGRSUZ_C00302 EUGRSUZ_C00303 EUGRSUZ_C00306 EUGRSUZ_C00307 EUGRSUZ_C00309 EUGRSUZ_C00312 EUGRSUZ_C00314 EUGRSUZ_C00332 EUGRSUZ_C00335 EUGRSUZ_C00336 EUGRSUZ_C00337 EUGRSUZ_C00339 EUGRSUZ_C00343 EUGRSUZ_C00352 EUGRSUZ_C00356 EUGRSUZ_C00359 EUGRSUZ_C00364 EUGRSUZ_C00367 EUGRSUZ_C00371 EUGRSUZ_C00373 EUGRSUZ_C00407
EUGRSUZ_C00413 EUGRSUZ_C00424 EUGRSUZ_C00426 EUGRSUZ_C00428 EUGRSUZ_C00429 EUGRSUZ_C00430 EUGRSUZ_C00431 EUGRSUZ_C00432 EUGRSUZ_C00433 EUGRSUZ_C00441 EUGRSUZ_C00444 EUGRSUZ_C00452 EUGRSUZ_C00454 EUGRSUZ_C00456 EUGRSUZ_C00458 EUGRSUZ_C00459 EUGRSUZ_C00460 EUGRSUZ_C00461 EUGRSUZ_C00464 EUGRSUZ_C00466 EUGRSUZ_C00476 EUGRSUZ_C00488 EUGRSUZ_C00497 EUGRSUZ_C00503 EUGRSUZ_C00510
EUGRSUZ_C00514 EUGRSUZ_C00519 EUGRSUZ_C00524 EUGRSUZ_C00526 EUGRSUZ_C00528 EUGRSUZ_C00529 EUGRSUZ_C00544 EUGRSUZ_C00547 EUGRSUZ_C00585 EUGRSUZ_C00592 EUGRSUZ_C00594 EUGRSUZ_C00596 EUGRSUZ_C00597 EUGRSUZ_C00600 EUGRSUZ_C00601 EUGRSUZ_C00604 EUGRSUZ_C00610 EUGRSUZ_C00612 EUGRSUZ_C00626 EUGRSUZ_C00650 EUGRSUZ_C00653 EUGRSUZ_C00656 EUGRSUZ_C00669 EUGRSUZ_C00677 EUGRSUZ_C00687
EUGRSUZ_C00693 EUGRSUZ_C00695 EUGRSUZ_C00696 EUGRSUZ_C00699 EUGRSUZ_C00704 EUGRSUZ_C00716 EUGRSUZ_C00727 EUGRSUZ_C00740 EUGRSUZ_C00746 EUGRSUZ_C00747 EUGRSUZ_C00750 EUGRSUZ_C00761 EUGRSUZ_C00767 EUGRSUZ_C00776 EUGRSUZ_C00790 EUGRSUZ_C00791 EUGRSUZ_C00795 EUGRSUZ_C00798 EUGRSUZ_C00821 EUGRSUZ_C00840 EUGRSUZ_C00850 EUGRSUZ_C00852 EUGRSUZ_C00891 EUGRSUZ_C00892 EUGRSUZ_C00893
EUGRSUZ_C00894 EUGRSUZ_C00896 EUGRSUZ_C00903 EUGRSUZ_C00909 EUGRSUZ_C00928 EUGRSUZ_C00953 EUGRSUZ_C00978 EUGRSUZ_C00996 EUGRSUZ_C01010 EUGRSUZ_C01019 EUGRSUZ_C01025 EUGRSUZ_C01039 EUGRSUZ_C01040 EUGRSUZ_C01044 EUGRSUZ_C01046 EUGRSUZ_C01049 EUGRSUZ_C01050 EUGRSUZ_C01051 EUGRSUZ_C01054 EUGRSUZ_C01059 EUGRSUZ_C01080 EUGRSUZ_C01095 EUGRSUZ_C01099 EUGRSUZ_C01106 EUGRSUZ_C01107
EUGRSUZ_C01108 EUGRSUZ_C01112 EUGRSUZ_C01116 EUGRSUZ_C01136 EUGRSUZ_C01138 EUGRSUZ_C01145 EUGRSUZ_C01166 EUGRSUZ_C01188 EUGRSUZ_C01191 EUGRSUZ_C01198 EUGRSUZ_C01199 EUGRSUZ_C01200 EUGRSUZ_C01201 EUGRSUZ_C01203 EUGRSUZ_C01204 EUGRSUZ_C01205 EUGRSUZ_C01217 EUGRSUZ_C01218 EUGRSUZ_C01224 EUGRSUZ_C01232 EUGRSUZ_C01235 EUGRSUZ_C01239 EUGRSUZ_C01242 EUGRSUZ_C01244 EUGRSUZ_C01257
EUGRSUZ_C01263 EUGRSUZ_C01275 EUGRSUZ_C01280 EUGRSUZ_C01288 EUGRSUZ_C01296 EUGRSUZ_C01298 EUGRSUZ_C01300 EUGRSUZ_C01306 EUGRSUZ_C01309 EUGRSUZ_C01318 EUGRSUZ_C01324 EUGRSUZ_C01331 EUGRSUZ_C01337 EUGRSUZ_C01346 EUGRSUZ_C01350 EUGRSUZ_C01357 EUGRSUZ_C01360 EUGRSUZ_C01376 EUGRSUZ_C01380 EUGRSUZ_C01381 EUGRSUZ_C01382 EUGRSUZ_C01386 EUGRSUZ_C01393 EUGRSUZ_C01396 EUGRSUZ_C01399
EUGRSUZ_C01402 EUGRSUZ_C01406 EUGRSUZ_C01411 EUGRSUZ_C01416 EUGRSUZ_C01419 EUGRSUZ_C01420 EUGRSUZ_C01423 EUGRSUZ_C01432 EUGRSUZ_C01434 EUGRSUZ_C01439 EUGRSUZ_C01455 EUGRSUZ_C01457 EUGRSUZ_C01460 EUGRSUZ_C01464 EUGRSUZ_C01470 EUGRSUZ_C01483 EUGRSUZ_C01484 EUGRSUZ_C01485 EUGRSUZ_C01496 EUGRSUZ_C01497 EUGRSUZ_C01508 EUGRSUZ_C01510 EUGRSUZ_C01513 EUGRSUZ_C01516 EUGRSUZ_C01520
EUGRSUZ_C01525 EUGRSUZ_C01529 EUGRSUZ_C01532 EUGRSUZ_C01541 EUGRSUZ_C01545 EUGRSUZ_C01549 EUGRSUZ_C01560 EUGRSUZ_C01564 EUGRSUZ_C01573 EUGRSUZ_C01574 EUGRSUZ_C01578 EUGRSUZ_C01594 EUGRSUZ_C01611 EUGRSUZ_C01613 EUGRSUZ_C01617 EUGRSUZ_C01618 EUGRSUZ_C01623 EUGRSUZ_C01626 EUGRSUZ_C01628 EUGRSUZ_C01631 EUGRSUZ_C01632 EUGRSUZ_C01633 EUGRSUZ_C01639 EUGRSUZ_C01640 EUGRSUZ_C01642
EUGRSUZ_C01645 EUGRSUZ_C01651 EUGRSUZ_C01659 EUGRSUZ_C01663 EUGRSUZ_C01675 EUGRSUZ_C01677 EUGRSUZ_C01678 EUGRSUZ_C01679 EUGRSUZ_C01682 EUGRSUZ_C01683 EUGRSUZ_C01687 EUGRSUZ_C01690 EUGRSUZ_C01694 EUGRSUZ_C01695 EUGRSUZ_C01697 EUGRSUZ_C01698 EUGRSUZ_C01699 EUGRSUZ_C01701 EUGRSUZ_C01702 EUGRSUZ_C01709 EUGRSUZ_C01714 EUGRSUZ_C01717 EUGRSUZ_C01727 EUGRSUZ_C01730 EUGRSUZ_C01738
EUGRSUZ_C01742 EUGRSUZ_C01755 EUGRSUZ_C01761 EUGRSUZ_C01777 EUGRSUZ_C01778 EUGRSUZ_C01781 EUGRSUZ_C01795 EUGRSUZ_C01797 EUGRSUZ_C01801 EUGRSUZ_C01803 EUGRSUZ_C01817 EUGRSUZ_C01819 EUGRSUZ_C01821 EUGRSUZ_C01827 EUGRSUZ_C01829 EUGRSUZ_C01833 EUGRSUZ_C01835 EUGRSUZ_C01843 EUGRSUZ_C01844 EUGRSUZ_C01845 EUGRSUZ_C01848 EUGRSUZ_C01855 EUGRSUZ_C01860 EUGRSUZ_C01872 EUGRSUZ_C01886
EUGRSUZ_C01911 EUGRSUZ_C01913 EUGRSUZ_C01918 EUGRSUZ_C01925 EUGRSUZ_C01940 EUGRSUZ_C01946 EUGRSUZ_C01949 EUGRSUZ_C01954 EUGRSUZ_C01955 EUGRSUZ_C01960 EUGRSUZ_C01961 EUGRSUZ_C01966 EUGRSUZ_C01972 EUGRSUZ_C01974 EUGRSUZ_C01988 EUGRSUZ_C01989 EUGRSUZ_C01990 EUGRSUZ_C01991 EUGRSUZ_C01993 EUGRSUZ_C01998 EUGRSUZ_C02001 EUGRSUZ_C02011 EUGRSUZ_C02013 EUGRSUZ_C02021 EUGRSUZ_C02033
EUGRSUZ_C02052 EUGRSUZ_C02065 EUGRSUZ_C02066 EUGRSUZ_C02072 EUGRSUZ_C02073 EUGRSUZ_C02079 EUGRSUZ_C02080 EUGRSUZ_C02082 EUGRSUZ_C02084 EUGRSUZ_C02090 EUGRSUZ_C02097 EUGRSUZ_C02099 EUGRSUZ_C02100 EUGRSUZ_C02117 EUGRSUZ_C02120 EUGRSUZ_C02121 EUGRSUZ_C02123 EUGRSUZ_C02124 EUGRSUZ_C02130 EUGRSUZ_C02140 EUGRSUZ_C02147 EUGRSUZ_C02151 EUGRSUZ_C02155 EUGRSUZ_C02157 EUGRSUZ_C02160
EUGRSUZ_C02163 EUGRSUZ_C02166 EUGRSUZ_C02171 EUGRSUZ_C02182 EUGRSUZ_C02187 EUGRSUZ_C02194 EUGRSUZ_C02198 EUGRSUZ_C02201 EUGRSUZ_C02213 EUGRSUZ_C02217 EUGRSUZ_C02224 EUGRSUZ_C02227 EUGRSUZ_C02228 EUGRSUZ_C02229 EUGRSUZ_C02230 EUGRSUZ_C02231 EUGRSUZ_C02232 EUGRSUZ_C02234 EUGRSUZ_C02235 EUGRSUZ_C02236 EUGRSUZ_C02239 EUGRSUZ_C02264 EUGRSUZ_C02266 EUGRSUZ_C02268 EUGRSUZ_C02276
EUGRSUZ_C02277 EUGRSUZ_C02285 EUGRSUZ_C02291 EUGRSUZ_C02295 EUGRSUZ_C02296 EUGRSUZ_C02312 EUGRSUZ_C02314 EUGRSUZ_C02320 EUGRSUZ_C02342 EUGRSUZ_C02344 EUGRSUZ_C02349 EUGRSUZ_C02360 EUGRSUZ_C02368 EUGRSUZ_C02392 EUGRSUZ_C02412 EUGRSUZ_C02421 EUGRSUZ_C02423 EUGRSUZ_C02426 EUGRSUZ_C02432 EUGRSUZ_C02435 EUGRSUZ_C02444 EUGRSUZ_C02445 EUGRSUZ_C02451 EUGRSUZ_C02503 EUGRSUZ_C02508
EUGRSUZ_C02518 EUGRSUZ_C02524 EUGRSUZ_C02525 EUGRSUZ_C02526 EUGRSUZ_C02535 EUGRSUZ_C02537 EUGRSUZ_C02540 EUGRSUZ_C02541 EUGRSUZ_C02556 EUGRSUZ_C02557 EUGRSUZ_C02564 EUGRSUZ_C02568 EUGRSUZ_C02576 EUGRSUZ_C02583 EUGRSUZ_C02586 EUGRSUZ_C02593 EUGRSUZ_C02597 EUGRSUZ_C02599 EUGRSUZ_C02601 EUGRSUZ_C02608 EUGRSUZ_C02609 EUGRSUZ_C02615 EUGRSUZ_C02617 EUGRSUZ_C02619 EUGRSUZ_C02621
EUGRSUZ_C02625 EUGRSUZ_C02626 EUGRSUZ_C02635 EUGRSUZ_C02637 EUGRSUZ_C02639 EUGRSUZ_C02643 EUGRSUZ_C02647 EUGRSUZ_C02648 EUGRSUZ_C02652 EUGRSUZ_C02657 EUGRSUZ_C02667 EUGRSUZ_C02675 EUGRSUZ_C02676 EUGRSUZ_C02692 EUGRSUZ_C02699 EUGRSUZ_C02703 EUGRSUZ_C02706 EUGRSUZ_C02709 EUGRSUZ_C02710 EUGRSUZ_C02711 EUGRSUZ_C02725 EUGRSUZ_C02734 EUGRSUZ_C02753 EUGRSUZ_C02754 EUGRSUZ_C02759
EUGRSUZ_C02762 EUGRSUZ_C02763 EUGRSUZ_C02766 EUGRSUZ_C02769 EUGRSUZ_C02770 EUGRSUZ_C02781 EUGRSUZ_C02789 EUGRSUZ_C02797 EUGRSUZ_C02800 EUGRSUZ_C02805 EUGRSUZ_C02810 EUGRSUZ_C02814 EUGRSUZ_C02860 EUGRSUZ_C02861 EUGRSUZ_C02864 EUGRSUZ_C02866 EUGRSUZ_C02871 EUGRSUZ_C02881 EUGRSUZ_C02884 EUGRSUZ_C02895 EUGRSUZ_C02896 EUGRSUZ_C02904 EUGRSUZ_C02908 EUGRSUZ_C02927 EUGRSUZ_C02933
EUGRSUZ_C02939 EUGRSUZ_C02941 EUGRSUZ_C02944 EUGRSUZ_C02949 EUGRSUZ_C02953 EUGRSUZ_C02954 EUGRSUZ_C02955 EUGRSUZ_C02957 EUGRSUZ_C02962 EUGRSUZ_C02963 EUGRSUZ_C02965 EUGRSUZ_C02966 EUGRSUZ_C02967 EUGRSUZ_C02968 EUGRSUZ_C02971 EUGRSUZ_C02973 EUGRSUZ_C02974 EUGRSUZ_C02975 EUGRSUZ_C02989 EUGRSUZ_C02995 EUGRSUZ_C02999 EUGRSUZ_C03006 EUGRSUZ_C03007 EUGRSUZ_C03010 EUGRSUZ_C03017
EUGRSUZ_C03062 EUGRSUZ_C03065 EUGRSUZ_C03072 EUGRSUZ_C03077 EUGRSUZ_C03078 EUGRSUZ_C03079 EUGRSUZ_C03091 EUGRSUZ_C03095 EUGRSUZ_C03098 EUGRSUZ_C03099 EUGRSUZ_C03102 EUGRSUZ_C03107 EUGRSUZ_C03108 EUGRSUZ_C03109 EUGRSUZ_C03113 EUGRSUZ_C03115 EUGRSUZ_C03116 EUGRSUZ_C03126 EUGRSUZ_C03131 EUGRSUZ_C03132 EUGRSUZ_C03133 EUGRSUZ_C03135 EUGRSUZ_C03159 EUGRSUZ_C03160 EUGRSUZ_C03161
EUGRSUZ_C03162 EUGRSUZ_C03163 EUGRSUZ_C03164 EUGRSUZ_C03171 EUGRSUZ_C03180 EUGRSUZ_C03192 EUGRSUZ_C03196 EUGRSUZ_C03203 EUGRSUZ_C03217 EUGRSUZ_C03218 EUGRSUZ_C03219 EUGRSUZ_C03220 EUGRSUZ_C03221 EUGRSUZ_C03222 EUGRSUZ_C03223 EUGRSUZ_C03227 EUGRSUZ_C03229 EUGRSUZ_C03230 EUGRSUZ_C03231 EUGRSUZ_C03232 EUGRSUZ_C03236 EUGRSUZ_C03253 EUGRSUZ_C03273 EUGRSUZ_C03278 EUGRSUZ_C03281
